One subsystem of EMBL GEMs Corynebacterium pseudotuberculosis C231, a genome-scale metabolic model of Corynebacterium pseudotuberculosis C231: 47 reactions and 12 genes.
The model file names no subsystems; reactions are grouped by the subsystem or pathway that their identifiers have in BiGG, VMH, KEGG or MetaCyc, so a group may be only a fragment of its pathway.

reaction | equation | compartment | EC | gene rule | PMID
2-acyl-glycerophospho-ethanolamine acyltransferase (n-C12:0) | 2-Acyl-sn-glycero-3-phosphoethanolamine (n-C12:0) + ATP + Dodecanoate (n-C12:0) → AMP + Phosphatidylethanolamine (didodecanoyl, n-C12:0) + Diphosphate | cytosol | - | - | -
2-acyl-glycerophospho-ethanolamine acyltransferase (n-C14:0) | 2-Acyl-sn-glycero-3-phosphoethanolamine (n-C14:0) + ATP + Tetradecanoate (n-C14:0) → AMP + Phosphatidylethanolamine (ditetradecanoyl, n-C14:0) + Diphosphate | cytosol | - | - | -
2-acyl-glycerophospho-ethanolamine acyltransferase (n-C14:1) | 2-Acyl-sn-glycero-3-phosphoethanolamine (n-C14:1) + ATP + Tetradecenoate (n-C14:1) → AMP + Phosphatidylethanolamine (ditetradec-7-enoyl, n-C14:1) + Diphosphate | cytosol | - | - | -
2-acyl-glycerophospho-ethanolamine acyltransferase (n-C16:1) | 2-Acyl-sn-glycero-3-phosphoethanolamine (n-C16:1) + ATP + Hexadecenoate (n-C16:1) → AMP + Phosphatidylethanolamine (dihexadec-9enoyl, n-C16:1) + Diphosphate | cytosol | - | - | -
2-acyl-glycerophospho-ethanolamine acyltransferase (n-C18:1) | 2-Acyl-sn-glycero-3-phosphoethanolamine (n-C18:1) + ATP + Octadecenoate (n-C18:1) → AMP + Phosphatidylethanolamine (dioctadec-11-enoyl, n-C18:1) + Diphosphate | cytosol | - | - | -
Aldose reductase (acetol) | Acetol + H+ + NADH → (R)-Propane-1,2-diol + NAD+ | cytosol | - | CpATCC19410_RS04615 | -
Diacylglycerol kinase (n-C16:0) | 1,2-Diacyl-sn-glycerol (dihexadecanoyl, n-C16:0) + ATP → ADP + H+ + 1,2-dihexadecanoyl-sn-glycerol 3-phosphate | cytosol | 2.7.1.107 | CpATCC19410_RS04525 | -
CDP-diacylglycerol synthetase (n-C16:0) | CTP + H+ + 1,2-dihexadecanoyl-sn-glycerol 3-phosphate → CDP-1,2-dihexadecanoylglycerol + Diphosphate | cytosol | 2.7.7.41 | CpATCC19410_RS06785 or CpATCC19410_RS06630 | -
CDPPT160 | CDP-1,2-dihexadecanoylglycerol + Myo-Inositol → CMP + H+ + Phosphatidyl 1D myo inositol | cytosol | - | pgsA | -
Phosphatidylglycerol synthase (n-C16:0) | CDP-1,2-dihexadecanoylglycerol + Glycerol 3-phosphate → CMP + H+ + Phosphatidylglycerophosphate (dihexadecanoyl, n-C16:0) | cytosol | 2.7.8.5 | pgsA | -
Phosphatidylglycerol phosphate phosphatase (n-C16:0) | H2O + Phosphatidylglycerophosphate (dihexadecanoyl, n-C16:0) → Phosphatidylglycerol (dihexadecanoyl, n-C16:0) + Phosphate | cytosol | 3.1.3.27 | - | -
Phosphatidylserine syntase (n-C16:0) | CDP-1,2-dihexadecanoylglycerol + L-Serine → CMP + H+ + Phosphatidylserine (dihexadecanoyl, n-C16:0) | cytosol | 2.7.8.8 | - | -
Phosphatidylserine decarboxylase (n-C16:0) | H+ + Phosphatidylserine (dihexadecanoyl, n-C16:0) → CO2 + Phosphatidylethanolamine (dihexadecanoyl, n-C16:0) | cytosol | 4.1.1.65 | - | -
Diacylglycerol kinase (n-C18:0) | 1,2-Diacyl-sn-glycerol (dioctadecanoyl, n-C18:0) + ATP → ADP + H+ + 1,2-dioctadecanoyl-sn-glycerol 3-phosphate | cytosol | - | CpATCC19410_RS04525 | -
CDP-diacylglycerol synthetase (n-C18:0) | CTP + H+ + 1,2-dioctadecanoyl-sn-glycerol 3-phosphate → CDP-1,2-dioctadecanoylglycerol + Diphosphate | cytosol | 2.7.7.41 | CpATCC19410_RS06785 | -
Phosphatidylglycerol synthase (n-C18:0) | CDP-1,2-dioctadecanoylglycerol + Glycerol 3-phosphate → CMP + H+ + Phosphatidylglycerophosphate (dioctadecanoyl, n-C18:0) | cytosol | 2.7.8.5 | - | -
Phosphatidylglycerol phosphate phosphatase (n-C18:0) | H2O + Phosphatidylglycerophosphate (dioctadecanoyl, n-C18:0) → Phosphatidylglycerol (dioctadecanoyl, n-C18:0) + Phosphate | cytosol | 3.1.3.27 | - | -
Phosphatidylserine syntase (n-C18:0) | CDP-1,2-dioctadecanoylglycerol + L-Serine → CMP + H+ + Phosphatidylserine (dioctadecanoyl, n-C18:0) | cytosol | 2.7.8.8 | - | -
Phosphatidylserine decarboxylase (n-C18:0) | H+ + Phosphatidylserine (dioctadecanoyl, n-C18:0) → CO2 + Phosphatidylethanolamine (dioctadecanoyl, n-C18:0) | cytosol | 4.1.1.65 | - | -
Glycerophosphodiester phosphodiesterase (Glycerophosphoglycerol) | Glycerophosphoglycerol + H2O → Glycerol + Glycerol 3-phosphate + H+ | cytosol | 3.1.4.46 | CpATCC19410_RS03270 | -
Glycerol-3-phosphate acyltransferase (C16:0) | Glycerol 3-phosphate + Palmitoyl-ACP (n-C16:0ACP) → 1-hexadecanoyl-sn-glycerol 3-phosphate + Acyl carrier protein | cytosol | 2.3.1.15 | - | -
1-hexadecanoyl-sn-glycerol 3-phosphate O-acyltransferase (n-C16:0) | 1-hexadecanoyl-sn-glycerol 3-phosphate + Palmitoyl-ACP (n-C16:0ACP) → Acyl carrier protein + 1,2-dihexadecanoyl-sn-glycerol 3-phosphate | cytosol | 2.3.1.51 | CpATCC19410_RS06085 | -
Glycerol-3-phosphate acyltransferase (C18:0) | Glycerol 3-phosphate + Octadecanoyl-ACP (n-C18:0ACP) → 1-octadecanoyl-sn-glycerol 3-phosphate + Acyl carrier protein | cytosol | 2.3.1.15 | - | -
1-octadecanoyl-sn-glycerol 3-phosphate O-acyltransferase (n-C18:0) | 1-octadecanoyl-sn-glycerol 3-phosphate + Octadecanoyl-ACP (n-C18:0ACP) → Acyl carrier protein + 1,2-dioctadecanoyl-sn-glycerol 3-phosphate | cytosol | 2.3.1.51 | - | -
Glycerol-3-phosphate dehydrogenase (NAD) | Glycerol 3-phosphate + NAD+ ⇌ Dihydroxyacetone phosphate + H+ + NADH | cytosol | 1.1.1.94 | CpATCC19410_RS03765 or WP_014522815.1 | -
Lysophospholipase L2 (2-acylglycerophosphoethanolamine, n-C16:0) | 2-Acyl-sn-glycero-3-phosphoethanolamine (n-C16:0) + H2O → Sn-Glycero-3-phosphoethanolamine + H+ + Hexadecanoate (n-C16:0) | cytosol | 3.1.1.5 | CpATCC19410_RS04220 | -
Glycerophosphodiester phosphodiesterase (Glycerophosphoethanolamine) | Sn-Glycero-3-phosphoethanolamine + H2O → Ethanolamine + Glycerol 3-phosphate + H+ | cytosol | 3.1.4.46 | CpATCC19410_RS03270 or CpATCC19410_RS03160 | -
Lysophospholipase L2 (2-acylglycerophosphoethanolamine, n-C18:0) | 2-Acyl-sn-glycero-3-phosphoethanolamine (n-C18:0) + H2O → Sn-Glycero-3-phosphoethanolamine + H+ + Octadecanoate (n-C18:0) | cytosol | 3.1.1.5 | CpATCC19410_RS04220 | -
2-acyl-glycerophospho-ethanolamine acyltransferase (n-C18:0) | 2-Acyl-sn-glycero-3-phosphoethanolamine (n-C18:0) + ATP + Octadecanoate (n-C18:0) → AMP + Phosphatidylethanolamine (dioctadecanoyl, n-C18:0) + Diphosphate | cytosol | 2.3.1.40 | - | -
Phospholipase A1 (phosphatidylethanolamine, n-C12:0) (periplasm) | H2O + Phosphatidylethanolamine (didodecanoyl, n-C12:0) → 2-Acyl-sn-glycero-3-phosphoethanolamine (n-C12:0) + Dodecanoate (n-C12:0) + H+ | periplasm | - | - | -
Phospholipase A1 (phosphatidylethanolamine, n-C14:0) (periplasm) | H2O + Phosphatidylethanolamine (ditetradecanoyl, n-C14:0) → 2-Acyl-sn-glycero-3-phosphoethanolamine (n-C14:0) + H+ + Tetradecanoate (n-C14:0) | periplasm | - | - | -
Phospholipase A1 (phosphatidylethanolamine, n-C14:1) (periplasm) | H2O + Phosphatidylethanolamine (ditetradec-7-enoyl, n-C14:1) → 2-Acyl-sn-glycero-3-phosphoethanolamine (n-C14:1) + H+ + Tetradecenoate (n-C14:1) | periplasm | - | - | -
Phospholipase A1 (phosphatidylethanolamine, n-C16:0) (periplasm) | H2O + Phosphatidylethanolamine (dihexadecanoyl, n-C16:0) → 2-Acyl-sn-glycero-3-phosphoethanolamine (n-C16:0) + H+ + Hexadecanoate (n-C16:0) | periplasm | 3.1.1.32 | - | -
Phospholipase A1 (phosphatidylethanolamine, n-C16:1) (periplasm) | H2O + Phosphatidylethanolamine (dihexadec-9enoyl, n-C16:1) → 2-Acyl-sn-glycero-3-phosphoethanolamine (n-C16:1) + H+ + Hexadecenoate (n-C16:1) | periplasm | - | - | -
Phospholipase A1 (phosphatidylethanolamine, n-C18:0) (periplasm) | H2O + Phosphatidylethanolamine (dioctadecanoyl, n-C18:0) → 2-Acyl-sn-glycero-3-phosphoethanolamine (n-C18:0) + H+ + Octadecanoate (n-C18:0) | periplasm | 3.1.1.32 | - | -
Phospholipase A1 (phosphatidylethanolamine, n-C18:1) (periplasm) | H2O + Phosphatidylethanolamine (dioctadec-11-enoyl, n-C18:1) → 2-Acyl-sn-glycero-3-phosphoethanolamine (n-C18:1) + H+ + Octadecenoate (n-C18:1) | periplasm | - | - | -
CDP-Diacylglycerol pyrophostatase (C16:0, C19:0) | H2O + Cdp diacylglycerol (C16:0, C19:0) → CMP + 2 H+ + 1,2-sn-glycerol 3-phosphate | cytosol | - | - | -
CDP-diacylglycerol synthetase (C16:0, C19:0) | CTP + H+ + 1,2-sn-glycerol 3-phosphate → Diphosphate + Cdp diacylglycerol (C16:0, C19:0) | cytosol | - | CpATCC19410_RS06630 | -
CDAPPA190 | H2O + Cdp diacylglycerol (C19:0, C19:0) → CMP + 2 H+ + 1,2-sn-glycerol 3-phosphate | cytosol | - | - | -
DASYN190190 | CTP + H+ + 1,2-sn-glycerol 3-phosphate → Diphosphate + Cdp diacylglycerol (C19:0, C19:0) | cytosol | - | CpATCC19410_RS06630 | -
Cardiolipin hydrolase (periplasm, n-C16:0) | Cardiolipin (tetrahexadecanoyl, n-C16:0) + H2O → H+ + 1,2-dihexadecanoyl-sn-glycerol 3-phosphate + Phosphatidylglycerol (dihexadecanoyl, n-C16:0) | periplasm | - | - | -
Phospholipase A2 (phosphatidate, n-C16:0) (periplasm) | H2O + 1,2-dihexadecanoyl-sn-glycerol 3-phosphate → 1-hexadecanoyl-sn-glycerol 3-phosphate + H+ + Hexadecanoate (n-C16:0) | periplasm | 3.1.1.4 | - | -
Lysophospholipase L1 (2-acylglycerophosphotidate, n-C16:0) (periplasm) | 1-hexadecanoyl-sn-glycerol 3-phosphate + H2O → Glycerol 3-phosphate + H+ + Hexadecanoate (n-C16:0) | periplasm | 3.1.1.5 | - | -
Cardiolipin synthase (periplasmic, n-C16:0) | 2 Phosphatidylglycerol (dihexadecanoyl, n-C16:0) ⇌ Cardiolipin (tetrahexadecanoyl, n-C16:0) + Glycerol | periplasm | - | cls | -
Cardiolipin synthase (periplasmic, n-C18:0) | 2 Phosphatidylglycerol (dioctadecanoyl, n-C18:0) ⇌ Cardiolipin (tetraoctadecanoyl, n-C18:0) + Glycerol | periplasm | - | cls | -
Cardiolipin hydrolase (periplasm, n-C18:0) | Cardiolipin (tetraoctadecanoyl, n-C18:0) + H2O → H+ + 1,2-dioctadecanoyl-sn-glycerol 3-phosphate + Phosphatidylglycerol (dioctadecanoyl, n-C18:0) | periplasm | - | - | -
Phosphatidate phosphatase (periplasmic, n-C18:0) | H2O + 1,2-dioctadecanoyl-sn-glycerol 3-phosphate → 1,2-Diacyl-sn-glycerol (dioctadecanoyl, n-C18:0) + Phosphate | periplasm | - | - | -

Subsystem: Glycerophospholipid metabolism